AMP biosynthesis via de novo pathway in Sphingobium lactosutens DS20

Class: Purine metabolism. Proteins placed by automatic annotation (unreviewed entries).

Sub-pathway: AMP from IMP
Step 1 of 2: adenylosuccinate synthase (EC 6.3.4.4). Genes: purA (RLDS_14530, T0HCR5)
  IMP + L-aspartate + GTP = N(6)-(1,2-dicarboxyethyl)-AMP + GDP + phosphate + 2 H(+) [RHEA:15753]
Step 2 of 2: adenylosuccinate lyase (EC 4.3.2.2). Genes: RLDS_23900 (T0H541)
  N(6)-(1,2-dicarboxyethyl)-AMP = fumarate + AMP [RHEA:16853]
  (2S)-2-[5-amino-1-(5-phospho-beta-D-ribosyl)imidazole-4-carboxamido]succinate = 5-amino-1-(5-phospho-beta-D-ribosyl)imidazole-4-carboxamide + fumarate [RHEA:23920]
